# Apoptosis - fly - Sitophilus oryzae (rice weevil)
KEGG pathway soy04214
Organism: Sitophilus oryzae (rice weevil) (Eukaryotes > Animals > Insects > Coleoptera)
Genes are placed on KEGG's reference pathway by orthology. The organism may not use every step.
Class: Cellular Processes > Cell growth and death

Apoptosis, or programmed cell death, is a critical factor in homeostasis in all multicellular organisms, playing a crucial role in removing excess unwanted cells without stimulation of an immune response. Caspases are the central components of the apoptotic response. In Drosophila, Dark promotes activation of the initiator caspase Dronc. Drosophila inhibitor of apoptosis protein 1 (DIAP1) inhibits Dronc and the effector caspases Drice and Dcp-1. RHG family proteins such as Rpr, Hid, Grim, Sickle, and Jafrac-2 promote cell death, in part by disrupting DIAP1's ability to inhibit caspase activity. Proapoptotic proteins such as caspases and RHG proteins are regulated through multiple pathways. The Drosophila steroid hormone ecdysone mediates cell death by controling the up-regulation of a number of proapoptotic genes. Cytotoxic stress such as DNA damage can activate P53, which in turn induces the expression of RHG genes. Eiger can initiate cell death through an IAP-sensitive cell death pathway via JNK signaling. Hid, a member of the RHG family, is negatively regulated by the epidermal growth factor (EGF) receptor-dependent survival signaling and positively regulated by the tumor suppressors Hippo, Salvador, and Warts.

Interactions and regulation (reference wiring, genes placed by orthology)
  EcR/115876994 [NR1H1] induces expression of Eip74EF, br and Eip93F.
  Eip93F induces expression of 115886200 [APAF1]/115886737 [APAF1] and 115885196 [CASP7]/115886458 [CASP7].
  br induces expression of 115885196 [CASP7]/115886458 [CASP7].
  Eip74EF induces expression of 115885196 [CASP7]/115886458 [CASP7].
  115875426 [BUFFY]/115881284 [BUFFY] inhibits Drp1.
  115875426 [BUFFY]/115881284 [BUFFY] indirectly inhibits 115886200 [APAF1]/115886737 [APAF1].
  PEK activates crc.
  115878704 [CASP8] activates 115885196 [CASP7]/115886458 [CASP7].
  115885196 [CASP7]/115886458 [CASP7] inhibits 115880536 [EGD1], 115877075 [LMNB], eIF5 and Parp1.
  Egfr activates Ras85D.
  Ras85D activates 115887686 [BRAF].
  115887686 [BRAF] activates rl.
  Traf4 activates Ask1.
  Ask1 indirectly activates bsk.
  bsk activates Jra and kay by phosphorylation.
  kay induces expression of 115876765 [DUSP10].
  115876765 [DUSP10] inhibits bsk.
  Jra induces expression of 115876765 [DUSP10].
  egr activates wgn.
  wgn activates Traf6.
  Traf6 activates the complex of Tab2 + 115885735 [MAP3K7].
  115885735 [MAP3K7] activates 115877401 [MAP2K7]/115883425 [MAP2K7] by phosphorylation.
  115877401 [MAP2K7]/115883425 [MAP2K7] activates bsk by phosphorylation.

Genes
  115876994: ecdysone receptor-like [K14034]
  EcR (115886679): ecdysone receptor-like [K14034]
  Eip74EF (115882914): ecdysone-induced protein 74EF isoform X1 [K09428]
  br (115879385): broad-complex core protein isoforms 1/2/3/4/5 isoform X1 [K02174]
  Eip93F (115877651): mushroom body large-type Kenyon cell-specific protein 1 isoform X1 [K20015]
  115885196: caspase-1-like isoform X1 [K04397; EC 3.4.22.60]
  115886458: caspase-7-like isoform X1 [K04397; EC 3.4.22.60]
  115886200: apoptotic protease-activating factor 1-like [K02084]
  115886737: apoptotic protease-activating factor 1-like [K02084]
  115875426: uncharacterized protein LOC115875426 [K20017]
  115881284: bcl-2-related ovarian killer protein-like [K20017]
  Drp1 (115891515): dynamin-1-like protein isoform X1 [K17065; EC 3.6.5.5]
  Marf (115887434): transmembrane GTPase Marf [K06030; EC 3.6.5.-]
  115878549: cytochrome c [K08738]
  115885753: cytochrome c-like [K08738]
  AIF (115891759): apoptosis-inducing factor 1, mitochondrial isoform X1 [K04727; EC 1.-.-.-]
  Miro (115880164): mitochondrial Rho GTPase isoform X1 [K07870; EC 3.6.5.-]
  Bruce (115885741): baculoviral IAP repeat-containing protein 6 [K10586; EC 2.3.2.23]
  115882855: peroxiredoxin-4 [K03386; EC 1.11.1.24]
  PEK (115875019): eukaryotic translation initiation factor 2-alpha kinase [K08860; EC 2.7.11.1]
  crc (115877808): activating transcription factor of chaperone isoform X1 [K04374]
  115883491: serine protease HTRA2, mitochondrial-like [K08669; EC 3.4.21.108]
  115885849: serine protease HTRA2, mitochondrial-like [K08669; EC 3.4.21.108]
  115878704: caspase-8 [K04398; EC 3.4.22.61]
  115880536: transcription factor BTF3 homolog 4 [K01527]
  eIF5 (115878405): eukaryotic translation initiation factor 5 [K03262]
  115877075: lamin Dm0-like [K07611]
  Parp1 (115879905): poly [ADP-ribose] polymerase [K24070; EC 2.4.2.30]
  Egfr (115880442): epidermal growth factor receptor isoform X1 [K04361; EC 2.7.10.1]
  Ras85D (115882689): ras-like protein 1 [K07827]
  115887686: raf homolog serine/threonine-protein kinase Raf [K04365; EC 2.7.11.1]
  rl (115886563): mitogen-activated protein kinase 1 [K04371; EC 2.7.11.24]
  hpo (115876783): serine/threonine-protein kinase 3 [K04412]
  sav (115887971): scaffold protein salvador [K16686]
  wts (115884063): serine/threonine-protein kinase Warts [K08791; EC 2.7.11.1]
  Traf4 (115884779): TNF receptor-associated factor 4 isoform X1 [K09848]
  Ask1 (115885179): mitogen-activated protein kinase kinase kinase 15 [K04426; EC 2.7.11.25]
  egr (115875047): uncharacterized protein LOC115875047 isoform X1 [K16678]
  wgn (115891461): tumor necrosis factor receptor superfamily member wengen [K16679]
  Traf6 (115874728): TNF receptor-associated factor 6 [K03175; EC 2.3.2.27]
  115885735: mitogen-activated protein kinase kinase kinase 7-like [K04427; EC 2.7.11.25]
  Tab2 (115885781): uncharacterized protein LOC115885781 isoform X1 [K04404]
  115877401: dual specificity mitogen-activated protein kinase kinase 7-like [K04431; EC 2.7.12.2]
  115883425: LOW QUALITY PROTEIN: dual specificity mitogen-activated protein kinase kinase 7-like [K04431; EC 2.7.12.2]
  bsk (115881088): stress-activated protein kinase JNK isoform X1 [K04440; EC 2.7.11.24]
  Jra (115878834): transcription factor jun-D [K04448]
  kay (115884972): transcription factor kayak isoform X1 [K09031]
  115876765: dual specificity protein phosphatase 10-like [K20216; EC 3.1.3.16, 3.1.3.48]
  tefu (115874995): serine-protein kinase ATM [K04728; EC 2.7.11.1]
  115875404: serine/threonine-protein kinase ATR-like isoform X1 [K06640; EC 2.7.11.1]

Compounds on the reference map, across all species
Ecdysone

Related pathways
  Hippo signaling pathway - fly
